Carotenoid biosynthesis - Rossellomorea marisflavi
KEGG pathway rmf00906
Organism: Rossellomorea marisflavi (Prokaryotes > Bacteria > Bacilli > Rossellomorea)
The steps and any description are KEGG's general ones. This genome's genes are matched to them by orthology.
Class: Metabolism > Metabolism of terpenoids and polyketides

Staphyloxanthin biosynthesis, bacteria, farnesyl-PP => staphyloxanthin (module M01038, partly present):
(1) trans,trans-Farnesyl diphosphate => Presqualene diphosphate. 2 trans,trans-Farnesyl diphosphate <=> Diphosphate + Presqualene diphosphate (R00702, EC 2.5.1.96). Catalysed by 4,4'-diapophytoene synthase: D5E69_08435.
(2) Presqualene diphosphate => 4,4'-Diapophytoene. Presqualene diphosphate <=> 4,4'-Diapophytoene + Diphosphate (R09793, EC 2.5.1.96). Catalysed by 4,4'-diapophytoene synthase: D5E69_08435.
(3) 4,4'-Diapophytoene => 4,4'-Diaponeurosporene. Reaction R07653. No gene is listed for this step.
(4) 4,4'-Diaponeurosporene => 4,4'-Diaponeurosporen-4-al. 4,4'-Diaponeurosporene + 2 Reduced acceptor + 2 Oxygen <=> 4,4'-Diaponeurosporen-4-al + 2 Acceptor + 3 H2O (R09727, EC 1.14.99.44). Catalysed by diapolycopene oxygenase: crtI (D5E69_12340).
(5) 4,4'-Diaponeurosporen-4-al => 4,4'-Diaponeurosporenic acid. 4,4'-Diaponeurosporen-4-al + Reduced acceptor + Oxygen <=> 4,4'-Diaponeurosporenic acid + Acceptor + H2O (R09728, EC 1.2.99.-). Catalysed by diapolycopene oxygenase: crtI.
(6) 4,4'-Diaponeurosporenic acid <=> Glucosyl-4,4'-diaponeurosporenoate (R07655, EC 2.4.1.-). Catalysed by 4,4'-diaponeurosporenoate glycosyltransferase: D5E69_12345.
(7) Glucosyl-4,4'-diaponeurosporenoate <=> Staphyloxanthin (R07656, EC 2.3.1.-). Catalysed by glycosyl-4,4'-diaponeurosporenoate acyltransferase: D5E69_12350.

Further reactions:
  15-cis-Phytoene => all-trans-Phytofluene. 15-cis-Phytoene + Acceptor <=> all-trans-Phytofluene + Reduced acceptor (R09692, EC 1.3.99.28, 1.3.99.29, 1.3.99.31). Catalysed by phytoene desaturase: crtI (D5E69_08425), crtI (D5E69_08430).
  all-trans-Phytofluene => all-trans-zeta-Carotene. all-trans-Phytofluene + Acceptor <=> all-trans-zeta-Carotene + Reduced acceptor (R04787, EC 1.3.99.28, 1.3.99.29, 1.3.99.31). Catalysed by phytoene desaturase: crtI.
  all-trans-zeta-Carotene => all-trans-Neurosporene. all-trans-zeta-Carotene + Reduced acceptor + Oxygen <=> all-trans-Neurosporene + 2 H2O + Acceptor (R04798, EC 1.3.99.26, 1.3.99.28, 1.3.99.31). Catalysed by phytoene desaturase: crtI.
  all-trans-Neurosporene => Lycopene. all-trans-Neurosporene + Reduced acceptor + Oxygen <=> Lycopene + Acceptor + 2 H2O (R04800, EC 1.3.99.26, 1.3.99.31). Catalysed by phytoene desaturase: crtI.
  Dihydroisopentenyldehydrorhodopin => Isopentenyldehydrorhodopin. Dihydroisopentenyldehydrorhodopin + Acceptor <=> Isopentenyldehydrorhodopin + Reduced acceptor (R12708, EC 1.3.99.37). Catalysed by 1-hydroxy-2-isopentenylcarotenoid 3,4-desaturase: crtI (D5E69_12835).
  Dihydrobisanhydrobacterioruberin => Bisanhydrobacterioruberin. Dihydrobisanhydrobacterioruberin + Acceptor <=> Bisanhydrobacterioruberin + Reduced acceptor (R12709, EC 1.3.99.37). Catalysed by 1-hydroxy-2-isopentenylcarotenoid 3,4-desaturase: crtI.
  4,4'-Diaponeurosporene => 4,4'-Diaponeurosporenic acid. 4,4'-Diaponeurosporene + 3 Reduced acceptor + 3 Oxygen <=> 4,4'-Diaponeurosporenic acid + 3 Acceptor + 4 H2O (R07654). Catalysed by diapolycopene oxygenase: crtI.
  4,4'-Diapolycopene => 4,4'-Diapolycopenedial. 4,4'-Diapolycopene + 4 Reduced acceptor + 4 Oxygen <=> 4,4'-Diapolycopenedial + 4 Acceptor + 6 H2O (R09671, EC 1.14.99.44). Catalysed by diapolycopene oxygenase: crtI.
